GDP-L-fucose biosynthesis via de novo pathway in Miscanthus lutarioriparius

Class: Nucleotide-sugar biosynthesis. Proteins placed by automatic annotation (unreviewed entries).

Sub-pathway: GDP-L-fucose from GDP-alpha-D-mannose
Step 2 of 2: GDP-L-fucose synthase (EC 1.1.1.271). Genes: NCGR_LOCUS60123 (A0A811S123), NCGR_LOCUS62938 (A0A811SDP1)
  GDP-beta-L-fucose + NADP(+) = GDP-4-dehydro-alpha-D-rhamnose + NADPH + H(+) [RHEA:18885]

Not placed at a step:
Other members. Genes: NCGR_LOCUS60124 (A0A811S5X8), NCGR_LOCUS62939 (A0A811SB91)
